CRISPR-Cas system in Gardnerella vaginalis ATCC 14019

Genome GCF_000159155.2 (Actinomycetota); 5 of 46 orthologous groups present.

- Cas1, CRISPR-Cas system-associated integrase Cas1 (COG1518): HMPREF0421_RS03290 (WP_004112676.1, 313 aa)
- Cas5, CRISPR/Cas system-associated protein Cas5, RAMP superfamily (COG1688): HMPREF0421_RS03280 (WP_009994022.1, 291 aa)
- Cas6e, CRISPR-Cas system endoribonuclease Cas6e, RAMP superfamily (COG5934): HMPREF0421_RS03275 (WP_004138505.1, 362 aa)
- Cas8e, CRISPR-Cas system type I-E effector complex large subunit Cas8e (COG5942): HMPREF0421_RS03265 (WP_009994024.1, 556 aa)
- Cse2gr11, CRISPR-Cas system type I-E effector complex small subunit Cse2 (COG5949): HMPREF0421_RS03270 (WP_009994023.1, 204 aa)
Not found in this genome: Cas3 (COG1203), Csm5 (COG1332), Cmr4 (COG1336), Csm3 (COG1337), Cas2 (COG1343), Cas10 (COG1353), Cmr1 (COG1367), Csm2 (COG1421), Cas4 (COG1468), Csx1 (COG1517), Csm4 (COG1567), Cas6 (COG1583), Cmr6 (COG1604), Cmr3 (COG1769), Cas7 (COG1857), Cas3 (COG2254), Cmr5 (COG3337), Csa3 (COG3415), Cas9 (COG3513), Cas7 (COG3649), Csm6 (COG4006), Cas4 (COG4343), Cas6a (COG5551), Cas10d (COG5930), Cas12a (COG5931), Cas3f (COG5932), Cas5f (COG5933), Cas6f (COG5935), Cas7f (COG5936), Cas8a4 (COG5937), Cas8b1 (COG5938), Cas8b2 (COG5939), Cas8b3 (COG5940), Cas8c (COG5941), Cas8f (COG5943), Cas8g1 (COG5944), Csb1gr7 (COG5945), Csb5gr5 (COG5946), Csc1gr5 (COG5947), Csc2gr7 (COG5948), Csx10gr5 (COG5950)
